Arginine biosynthesis in Cytobacillus gottheilii 1839

Genome GCF_018582665.1 (Bacilli); 12 of 12 orthologous groups present.

- ArgA, N-acetylglutamate synthase (COG1246; EC 2.3.1.1): J1899_RS01485 (WP_214477044.1, 151 aa), J1899_RS09085 (WP_214478455.1, 157 aa), J1899_RS14450 (WP_214474823.1, 122 aa), J1899_RS20965 (WP_214476500.1, 148 aa)
  L-glutamate + acetyl-CoA = N-acetyl-L-glutamate + CoA + H(+)
- ArgJ, Glutamate N-acetyltransferase (ornithine transacetylase) (COG1364; EC 2.3.1.1;EC 2.3.1.35): J1899_RS07410 (WP_214478259.1, 411 aa)
  L-glutamate + acetyl-CoA = N-acetyl-L-glutamate + CoA + H(+); N(2)-acetyl-L-ornithine + L-glutamate = N-acetyl-L-glutamate + L-ornithine
- ArgB, N-acetylglutamate kinase (COG0548; EC 2.7.2.8): J1899_RS07415 (WP_066447589.1, 257 aa)
  N-acetyl-L-glutamate + ATP = N-acetyl-L-glutamyl 5-phosphate + ADP
- ArgC, N-acetyl-gamma-glutamylphosphate reductase (COG0002; EC 1.2.1.38): J1899_RS07405 (WP_214478258.1, 343 aa)
  N-acetyl-L-glutamate 5-semialdehyde + phosphate + NADP(+) = N-acetyl-L-glutamyl 5-phosphate + NADPH + H(+)
- ArgD, Acetylornithine aminotransferase (COG0160; EC 2.6.1.11): J1899_RS13475 (WP_214474477.1, 446 aa)
  N(2)-acetyl-L-ornithine + 2-oxoglutarate = N-acetyl-L-glutamate 5-semialdehyde + L-glutamate
- ArgD, Acetylornithine aminotransferase (COG4992; EC 2.6.1.11;EC 2.6.1.17): J1899_RS07420 (WP_214478260.1, 383 aa), J1899_RS18020 (WP_214475607.1, 402 aa)
  N(2)-acetyl-L-ornithine + 2-oxoglutarate = N-acetyl-L-glutamate 5-semialdehyde + L-glutamate; N-succinyl-(2S,6S)-2,6-diaminopimelate + 2-oxoglutarate = (S)-2-succinylamino-6-oxoheptanedioate + L-glutamate
- ArgE, Acetylornithine deacetylase (COG0624; EC 3.5.1.16): J1899_RS13480 (WP_246586485.1, 425 aa), J1899_RS17250 (WP_214475457.1, 472 aa), J1899_RS21500 (WP_214476620.1, 487 aa)
  N(2)-acetyl-L-ornithine + H2O = L-ornithine + acetate
- CarA, Carbamoylphosphate synthase small subunit (COG0505; EC 6.3.5.5): J1899_RS07425 (WP_214478261.1, 359 aa), J1899_RS09300 (WP_214478801.1, 362 aa)
  hydrogencarbonate + L-glutamine + 2 ATP + H2O = carbamoyl phosphate + L-glutamate + 2 ADP + phosphate + 2 H(+)
- CarB, Carbamoylphosphate synthase large subunit (COG0458; EC 6.3.5.5): J1899_RS07430 (WP_214478262.1, 1038 aa), J1899_RS09305 (WP_214478472.1, 1070 aa), J1899_RS11910 (WP_214473907.1, 380 aa)
  hydrogencarbonate + L-glutamine + 2 ATP + H2O = carbamoyl phosphate + L-glutamate + 2 ADP + phosphate + 2 H(+)
- ArgF, Ornithine carbamoyltransferase (COG0078; EC 2.1.3.3): J1899_RS07435 (WP_214478263.1, 318 aa)
  carbamoyl phosphate + L-ornithine = L-citrulline + phosphate + H(+)
- ArgG, Argininosuccinate synthase (COG0137; EC 6.3.4.5): J1899_RS16900 (WP_214475375.1, 403 aa)
  L-citrulline + L-aspartate + ATP = 2-(N(omega)-L-arginino)succinate + AMP + diphosphate + H(+)
- ArgH, Argininosuccinate lyase (COG0165; EC 4.3.2.1): J1899_RS16895 (WP_214475373.1, 465 aa)
  2-(N(omega)-L-arginino)succinate = fumarate + L-arginine
